Trehalose biosynthesis in Kushneria konosiri

Class: Glycan biosynthesis. Proteins placed by automatic annotation (unreviewed entries).

Member: trehalose-phosphatase (EC 3.1.3.12). Genes: B9G99_14895 (A0A2Z2HEV8)
  alpha,alpha-trehalose 6-phosphate + H2O = alpha,alpha-trehalose + phosphate [RHEA:23420]
Other members. Genes: B9G99_02030 (A0A2Z2H3M4)
